Phosphatidylglycerol biosynthesis in Thomasclavelia cocleata

Class: Phospholipid metabolism. Proteins placed by automatic annotation (unreviewed entries).

Sub-pathway: phosphatidylglycerol from CDP-diacylglycerol
Step 1 of 2: CDP-diacylglycerol--glycerol-3-phosphate 1-phosphatidyltransferase (EC 2.7.8.5). Genes: SAMN04489758_10467 (A0A1I0CY92), SAMN04489758_11919 (A0A1I0FGH0)
  a CDP-1,2-diacyl-sn-glycerol + sn-glycerol 3-phosphate = a 1,2-diacyl-sn-glycero-3-phospho-(1'-sn-glycero-3'-phosphate) + CMP + H(+) [RHEA:12593]
